Organism: Nicotiana sylvestris
Source: PlantRegMap

Genes with the motif in their promoter (1516):
LOC104231950, LOC104214106, LOC104211905, LOC104246819, LOC104227765, LOC104233763, LOC104239269, LOC104219148, LOC104225193, LOC104211992, LOC104231079, LOC104221852, LOC104240733, LOC104244107, LOC104219674, LOC104224714, LOC104239849, LOC104226067, LOC104237223, LOC104249042, LOC104245460, LOC104213095, LOC104248582, LOC104223466, LOC104242060,
LOC104215401, LOC104215754, LOC104223404, LOC104221646, LOC104232055, LOC104215482, LOC104231941, LOC104214046, LOC104240202, LOC104239596, LOC104214632, LOC104248237, LOC104222691, LOC104244998, LOC104225897, LOC104248052, LOC104247569, LOC104247524, LOC104240273, LOC104230342, LOC104236758, LOC104210702, LOC104236622, LOC104241755, LOC104233405,
LOC104215730, LOC104240704, LOC104226090, LOC104216484, LOC104229888, LOC104220848, LOC104221989, LOC104212723, LOC104229905, LOC104233924, LOC104233497, LOC104229530, LOC104247707, LOC104228933, LOC104218601, LOC104217201, LOC104248001, LOC104242773, LOC104243701, LOC104225626, LOC104211968, LOC104216997, LOC104230603, LOC104236131, LOC104210561,
LOC104233159, LOC104210748, LOC104221139, LOC104238187, LOC104234124, LOC104229365, LOC104212191, LOC104219980, LOC104215102, LOC104229668, LOC104249588, LOC104225783, LOC104225981, LOC104236507, LOC104244164, LOC104223458, LOC104234526, LOC104216354, LOC104211487, LOC104223840, LOC104220004, LOC104235564, LOC104234402, LOC104243844, LOC104216878,
LOC104238154, LOC104219745, LOC104234898, LOC104239831, LOC104220948, LOC104212224, LOC104238916, LOC104240887, LOC104223743, LOC104219123, LOC104239507, LOC104220906, LOC104244390, LOC104211495, LOC104247889, LOC104248138, LOC104237543, LOC104221399, LOC104228445, LOC104215913, LOC104210191, LOC104242303, LOC104248894, LOC104211575, LOC104230547,
LOC104218029, LOC104250013, LOC104226742, LOC104243111, LOC104247320, LOC104245408, LOC104233828, LOC104237881, LOC104242743, LOC104235049, LOC104231066, LOC104237152, LOC104219574, LOC104224512, LOC104239299, LOC104224975, LOC104247145, LOC104239175, LOC104245675, LOC104221783, LOC104214992, LOC104217157, LOC104224253, LOC104228559, LOC104211792,
LOC104214488, LOC104245511, LOC104216763, LOC104226813, LOC104240574, LOC104240201, LOC104219259, LOC104214175, LOC104236160, LOC104245663, LOC104233771, LOC104222900, LOC104210108, LOC104231136, LOC104223229, LOC104229798, LOC104230503, LOC104210387, LOC104220760, LOC104211862, LOC104212135, LOC104211244, LOC104219256, LOC104247442, LOC104211665,
LOC104246043, LOC104232164, LOC104218778, LOC104228431, LOC104228555, LOC104221366, LOC104236569, LOC104247518, LOC104245060, LOC104212840, LOC104210810, LOC104222546, LOC104217927, LOC104211805, LOC104215263, LOC104238911, TRNAL-CAA, LOC104239901, LOC104245633, LOC104246971, LOC104234931, LOC104243423, LOC104220363, LOC104221620, LOC104224164,
LOC104231668, LOC104242259, LOC104238782, LOC104225684, LOC104231486, LOC104241385, LOC104248983, LOC104239111, LOC104224967, LOC104249353, LOC104250016, LOC104215778, LOC104232272, LOC104249302, LOC104235623, LOC104232643, LOC104215308, LOC104211899, LOC104239847, LOC104233305, LOC104240040, LOC104219007, LOC104221791, LOC104232074, LOC104227193,
LOC104220291, LOC104226953, LOC104233991, LOC104223176, LOC104214706, LOC104239524, LOC104212133, LOC104245416, LOC104218208, LOC104223407, LOC104215265, LOC104213136, LOC104219672, LOC104222851, LOC104249073, LOC104239272, LOC104224502, LOC104226665, LOC104226597, LOC104213356, LOC104228415, LOC104242242, LOC104227146, TRNAE-UUC, LOC104228211,
LOC104246961, LOC104238227, LOC104214707, LOC104239460, LOC104234461, LOC104242345, LOC104227266, LOC104238392, LOC104225855, LOC104228379, LOC104240372, LOC104231018, LOC104231932, LOC104227511, LOC104228525, LOC104211344, LOC104218609, LOC104235614, LOC104213950, LOC104248766, LOC104222096, LOC104221349, LOC104234752, TRNAS-AGA, LOC104210218,
LOC104210618, LOC104213519, LOC104226556, LOC104232746, LOC104241815, LOC104232896, LOC104244421, LOC104224132, LOC104238621, LOC104213201, LOC104243922, LOC104224857, LOC104219129, LOC104215939, LOC104218446, LOC104211425, LOC104210197, LOC104227670, LOC104233329, LOC104216125, LOC104216727, LOC104246949, LOC104217835, LOC104215565, LOC104233418,
LOC104213361, LOC104213606, LOC104225208, LOC104216706, LOC104229618, LOC104219444, LOC104228115, LOC104239799, TRNAK-UUU, LOC104226850, LOC104236422, LOC104239199, LOC104238241, LOC104220938, LOC104246731, LOC104245153, LOC104236659, LOC104219900, LOC104239682, LOC104218489, LOC104245506, LOC104247425, LOC104231694, LOC104224098, LOC104229399,
LOC104242701, LOC104249223, LOC104249540, LOC104217582, LOC104237005, LOC104247454, LOC104234651, LOC104236147, LOC104242412, LOC104236946, LOC104218140, LOC104215244, LOC104227028, LOC104212632, LOC104221055, LOC104217108, LOC104217599, LOC104231090, LOC104224585, LOC104217967, LOC104218264, LOC104220550, LOC104223334, LOC104249180, LOC104235738,
LOC104228654, LOC104216764, LOC104229632, LOC104235000, LOC104214480, LOC104213635, LOC104225365, LOC104250192, LOC104248396, LOC104223016, LOC104223773, LOC104227285, LOC104221487, LOC104246109, LOC104234476, LOC104236389, LOC104249537, LOC104247175, LOC104214746, LOC104222240, LOC104213548, LOC104214268, LOC104222841, LOC104219683, LOC104228250,
LOC104226995, LOC104240073, LOC104215710, LOC104217638, LOC104239348, LOC104228561, LOC104231428, LOC104246307, LOC104224204, LOC104235841, LOC104210607, LOC104240890, LOC104250129, LOC104231495, LOC104236238, LOC104247321, LOC104234087, LOC104212532, LOC104224516, LOC104242323, LOC104214311, LOC104227823, TRNAG-GCC, LOC104238262, LOC104222767,
LOC104235736, LOC104232435, LOC104245943, LOC104221204, LOC104231289, LOC104226711, LOC104228228, LOC104226099, LOC104228119, LOC104223677, LOC104244762, LOC104212667, LOC104230083, LOC104244716, LOC104234897, LOC104225573, LOC104244271, LOC104245913, LOC104225637, LOC104214939, LOC104224653, LOC104233766, LOC104212967, LOC104228731, LOC104228189,
LOC104246226, LOC104220675, LOC104213292, LOC104222434, LOC104225894, LOC104243988, LOC104211067, LOC104210601, LOC104231230, LOC104238832, LOC104225899, LOC104223195, LOC104225812, LOC104238882, LOC104225991, LOC104221641, LOC104216906, LOC104245343, LOC104246517, LOC104214905, LOC104229093, LOC104211114, LOC104215650, LOC104221736, LOC104248522,
LOC104213697, LOC104241239, LOC104214790, LOC104228747, LOC104243929, LOC104230360, LOC104247479, LOC104213965, LOC104248161, LOC104222205, LOC104247005, LOC104218979, LOC104211490, LOC104221114, LOC104237064, LOC104229036, LOC104225143, LOC104224912, LOC104210714, LOC104210541, LOC104226644, LOC104221045, LOC104216758, LOC104235757, LOC104225797,
LOC104227170, LOC104247257, LOC104231338, LOC104242822, LOC104219777, LOC104237942, LOC104212529, LOC104231339, LOC104223911, LOC104217022, LOC104240106, LOC104242428, LOC104222744, LOC104245569, LOC104239168, LOC104213682, LOC104243924, LOC104218544, LOC104232228, LOC104232181, LOC104214341, LOC104215240, LOC104243937, LOC104222191, LOC104234498,
LOC104243960, LOC104233020, LOC104221685, LOC104244502, LOC104242716, LOC104213911, LOC104216433, LOC104235869, LOC104239159, LOC104224767, LOC104229749, LOC104247289, LOC104244802, LOC104210401, LOC104249976, LOC104248475, LOC104239902, LOC104221107, LOC104227811, LOC104210240, LOC104211716, LOC104221748, LOC104247308, LOC104215511, LOC104228282,
LOC104247336, LOC104235256, LOC104246492, LOC104231444, LOC104212125, LOC104221523, LOC104235129, LOC104215151, LOC104216381, LOC104229309, LOC104223634, LOC104231836, LOC104222164, LOC104249045, LOC104218724, LOC104227840, LOC104229545, LOC104239795, LOC104232083, LOC104227575, LOC104239690, LOC104217258, LOC104210472, LOC104223772, LOC104228005,
LOC104213402, LOC104214345, LOC104242446, LOC104243617, LOC104242434, LOC104225104, LOC104213537, LOC104225621, LOC104240036, LOC104247000, LOC104237947, LOC104217492, LOC104249391, LOC104230098, LOC104227338, LOC104241386, LOC104246903, LOC104210141, LOC104249472, LOC104245215, LOC104223336, LOC104239814, LOC104218962, LOC104236871, LOC104241390,
LOC104235862, LOC104210820, LOC104229050, LOC104214644, LOC104242721, LOC104218767, LOC104245540, LOC104236179, LOC104211662, LOC104219999, LOC104210883, LOC104247732, LOC104246083, LOC104228674, LOC104213194, LOC104249914, LOC104214598, LOC104216301, LOC104244489, LOC104244779, LOC104243373, LOC104223795, LOC104242381, LOC104216271, LOC104219673,
LOC104210448, LOC104236818, LOC104220508, LOC104213354, LOC104220986, LOC104226572, LOC104225569, LOC104242535, LOC104210630, LOC104242970, LOC104224550, LOC104240381, LOC104214896, LOC104228767, LOC104229774, LOC104223985, LOC104212606, LOC104229627, LOC104218543, TRNAS-GCU, LOC104246592, LOC104217879, LOC104246267, LOC104229203, LOC104225901,
LOC104236267, LOC104214264, LOC104214205, LOC104215420, LOC104247400, LOC104226766, LOC104238314, LOC104248813, LOC104249034, LOC104212664, LOC104248942, LOC104245122, LOC104219044, LOC104246530, LOC104231529, LOC104241078, LOC104237503, LOC104234838, LOC104239491, LOC104229765, LOC104239816, LOC104214509, LOC104246892, LOC104230312, LOC104227859,
LOC104238768, LOC104215382, LOC104217717, LOC104242905, LOC104219228, LOC104236311, LOC104249997, LOC104236906, LOC104218635, LOC104228611, LOC104244644, LOC104250090, LOC104210880, LOC104212685, LOC104224196, LOC104223073, LOC104214516, LOC104237821, LOC104234851, LOC104233057, LOC104231212, LOC104247119, LOC104236180, LOC104212944, LOC104232218,
LOC104237578, LOC104242310, LOC104210673, LOC104211607, LOC104229425, LOC104229908, LOC104222976, LOC104214425, LOC104221262, LOC104217902, LOC104223891, LOC104219513, LOC104218898, LOC104225265, LOC104227789, LOC104214216, LOC104219380, LOC104246201, LOC104237555, LOC104215333, LOC104245365, LOC104216171, LOC104219590, LOC104248599, LOC104248853,
LOC104242631, LOC104225679, LOC104219602, LOC104246396, LOC104232785, LOC104216591, LOC104234642, LOC104213316, LOC104222015, LOC104249785, LOC104242557, LOC104217125, LOC104250011, LOC104214812, LOC104236736, LOC104238652, LOC104215062, LOC104242528, LOC104221200, LOC104243895, LOC104236894, LOC104226942, LOC104225294, LOC104226961, LOC104229358,
LOC104233120, LOC104234693, LOC104231898, LOC104223149, LOC104221308, LOC104240977, LOC104220717, LOC104246840, LOC104210885, LOC104216650, LOC104214424, LOC104234535, LOC104247584, LOC104240913, LOC104250040, LOC104224581, LOC104246652, LOC104234409, LOC104248122, LOC104238342, LOC104235153, LOC104249166, LOC104249309, LOC104214738, LOC104249700,
LOC104225580, LOC104223614, LOC104225340, LOC104225688, LOC104225737, LOC104218099, LOC104243153, LOC104221941, LOC104249834, LOC104226629, LOC104220670, LOC104237405, LOC104236348, LOC104217322, LOC104225644, LOC104227537, LOC104224836, LOC104210830, LOC104223808, LOC104225930, LOC104236486, LOC104232677, LOC104227271, LOC104235033, LOC104247018,
LOC104229048, LOC104249619, LOC104237506, LOC104221133, LOC104225415, LOC104223866, LOC104248520, LOC104232713, LOC104249613, LOC104248674, LOC104229241, LOC104237141, LOC104228524, LOC104222388, LOC104249112, LOC104229753, LOC104226047, LOC104221515, LOC104243214, LOC104216998, LOC104238267, LOC104232492, LOC104217308, LOC104236181, LOC104248919,
LOC104220364, LOC104249504, LOC104229786, LOC104247169, LOC104225263, LOC104241524, TRNAR-CCU, LOC104233798, LOC104214931, LOC104221059, LOC104249344, LOC104222607, LOC104237359, LOC104213738, LOC104210792, LOC104212021, LOC104221829, LOC104248793, LOC104225479, LOC104223148, LOC104248176, LOC104248547, LOC104218397, LOC104220795, LOC104242892,
LOC104236995, LOC104224024, LOC104229372, LOC104249234, LOC104222710, LOC104217664, LOC104239294, LOC104225719, LOC104235239, LOC104236530, LOC104247153, LOC104247423, LOC104241402, LOC104248542, LOC104231695, LOC104227857, LOC104226012, LOC104224934, LOC104215747, LOC104229232, LOC104215969, LOC104220632, TRNAG-UCC, LOC104230229, LOC104237542,
LOC104247372, LOC104222638, LOC104218696, LOC104248551, LOC104226947, LOC104241007, LOC104247485, LOC104238590, LOC104233349, LOC104210795, LOC104249571, LOC104218989, LOC104249560, LOC104218026, LOC104218454, LOC104238565, LOC104242665, LOC104214895, LOC104249741, LOC104248061, LOC104214836, LOC104216024, LOC104222507, LOC104236335, LOC104220747,
LOC104249498, LOC104234795, LOC104237158, LOC104210605, LOC104241465, LOC104242302, LOC104224558, LOC104238539, LOC104235813, LOC104218547, LOC104221376, LOC104226940, LOC104228134, LOC104219740, LOC104247523, LOC104216868, LOC104211901, LOC104223518, LOC104237583, LOC104213147, LOC104213752, LOC104218738, LOC104210249, LOC104228635, LOC104212690,
LOC104228159, LOC104219350, LOC104223624, LOC104238082, LOC104221283, LOC104243550, LOC104227203, LOC104240698, LOC104214259, LOC104212753, LOC104222414, LOC104240380, LOC104223455, LOC104222685, LOC104216465, LOC104237587, LOC104210406, LOC104236231, LOC104245692, LOC104225090, LOC104221565, LOC104237777, LOC104219216, LOC104216001, LOC104229923,
LOC104215728, LOC104222853, LOC104232340, LOC104230683, LOC104233337, LOC104235249, LOC104248133, LOC104232236, LOC104232034, LOC104222174, LOC104233444, LOC104215830, LOC104234487, LOC104220342, LOC104233745, LOC104210913, LOC104230765, LOC104222424, LOC104232271, LOC104245259, LOC104219420, LOC104243416, LOC104236593, LOC104248801, LOC104225400,
LOC104218798, LOC104211277, LOC104212409, LOC104249411, LOC104236008, LOC104244148, LOC104234731, LOC104222915, LOC104222034, LOC104212358, LOC104247387, LOC104246405, LOC104220420, LOC104213478, LOC104220571, LOC104215454, LOC104221174, LOC104219600, LOC104243253, LOC104242894, LOC104213605, LOC104230486, LOC104240980, LOC104234946, LOC104238021,
LOC104221121, LOC104247613, LOC104247724, LOC104225558, LOC104231067, LOC104245797, LOC104230024, LOC104211566, LOC104239156, LOC104236570, LOC104213466, LOC104229483, LOC104210344, LOC104222093, LOC104237896, LOC104220088, LOC104228752, LOC104211523, LOC104219253, LOC104220666, LOC104229994, LOC104225544, LOC104233843, LOC104219351, LOC104249599,
LOC104230975, LOC104239947, LOC104240449, LOC104240950, LOC104216326, LOC104248641, LOC104229529, LOC104210882, LOC104227609, LOC104232028, LOC104241788, LOC104230265, LOC104231476, LOC104238319, LOC104240464, LOC104210453, LOC104246948, LOC104219747, LOC104220081, LOC104228826, LOC104249089, LOC104211193, LOC104234395, LOC104221876, LOC104241461,
LOC104216393, LOC104240744, LOC104230489, LOC104214554, LOC104241128, LOC104249643, LOC104238795, LOC104231857, LOC104230192, LOC104234997, LOC104229015, LOC104243932, LOC104237745, LOC104244465, LOC104230482, LOC104227270, LOC104238075, LOC104212292, LOC104237146, LOC104217075, LOC104216205, LOC104211536, LOC104240171, LOC104247010, LOC104220711,
LOC104246107, LOC104249247, LOC104217191, LOC104236673, LOC104220859, LOC104217802, LOC104213069, LOC104217925, LOC104242211, LOC104231402, LOC104230896, LOC104244388, LOC104235674, LOC104224787, LOC104219694, LOC104234199, LOC104244231, LOC104246940, LOC104218249, LOC104244023, LOC104214561, LOC104236258, LOC104232761, LOC104237042, LOC104233236,
LOC104239309, LOC104218603, LOC104230300, LOC104221442, LOC104213503, rpoA, LOC104210689, LOC104243760, LOC104241072, LOC104247266, LOC104221194, LOC104244123, LOC104229720, LOC104237004, LOC104226671, LOC104233417, LOC104232937, LOC104237738, LOC104219022, LOC104229670, LOC104249668, LOC104214375, LOC104227476, LOC104227261, LOC104249724,
LOC104217074, LOC104243367, LOC104247133, LOC104228710, LOC104230115, LOC104249883, LOC104239813, LOC104236868, LOC104242159, LOC104248842, LOC104239701, LOC104239803, LOC104223095, LOC104235670, LOC104242147, LOC104233978, LOC104218231, LOC104240456, LOC104217723, LOC104246259, LOC104228263, LOC104214419, LOC104221972, LOC104232842, LOC104214217,
LOC104216253, LOC104241330, LOC104241860, LOC104241582, LOC104232707, LOC104231620, LOC104218250, LOC104228927, LOC104219589, LOC104212320, LOC104212861, LOC104234723, LOC104234879, LOC104215298, LOC104212456, LOC104232445, LOC104211157, LOC104243780, LOC104247899, LOC104248928, LOC104226817, LOC104219378, LOC104248258, LOC104243787, LOC104234543,
LOC104228354, LOC104248333, LOC104214648, LOC104216331, LOC104242599, LOC104236184, LOC104233895, LOC104227522, LOC104228980, LOC104241376, LOC104234621, LOC104221321, LOC104215890, LOC104219977, LOC104229684, LOC104234170, LOC104238760, LOC104243954, LOC104234525, LOC104210385, LOC104247051, LOC104247109, LOC104214391, LOC104238317, LOC104219064,
LOC104243300, LOC104237232, LOC104225482, LOC104214449, LOC104221618, LOC104217010, LOC104234665, LOC104234114, LOC104221909, LOC104249364, LOC104223196, LOC104240614, LOC104217793, LOC104211652, LOC104242432, LOC104213188, LOC104232360, LOC104213514, LOC104245295, LOC104234210, LOC104238084, LOC104225836, LOC104247902, LOC104220907, LOC104215148,
LOC104220495, LOC104232128, LOC104234638, LOC104230907, LOC104210304, LOC104246453, LOC104224904, LOC104228273, LOC104233976, LOC104234027, LOC104246514, LOC104248541, LOC104229970, LOC104210989, LOC104217547, LOC104219373, LOC104233772, LOC104213986, LOC104246166, LOC104211804, LOC104224831, LOC104244773, LOC104225689, LOC104232564, LOC104221032,
LOC104222451, LOC104215491, LOC104239807, LOC104243527, LOC104212124, LOC104245604, LOC104227119, LOC104236831, LOC104245241, LOC104249567, LOC104233448, LOC104229056, LOC104246904, LOC104250182, LOC104241512, LOC104218657, LOC104217212, LOC104238754, LOC104219733, LOC104236938, LOC104233440, LOC104221261, LOC104236532, LOC104214987, LOC104232575,
LOC104249354, LOC104210250, LOC104231056, LOC104242301, LOC104232339, LOC104220469, LOC104248574, LOC104231214, LOC104247260, LOC104229109, LOC104229099, LOC104238900, LOC104239777, LOC104246797, LOC104210622, LOC104238541, LOC104225708, LOC104236925, LOC104224326, LOC104244259, LOC104236841, LOC104229885, LOC104225292, LOC104221428, LOC104210783,
LOC104220969, LOC104235289, LOC104247529, LOC104221734, LOC104238901, LOC104240899, LOC104225515, LOC104214251, LOC104230285, LOC104230275, LOC104229560, LOC104232562, LOC104237487, LOC104249922, LOC104240848, LOC104223041, LOC104221400, LOC104215063, LOC104216330, LOC104229614, LOC104233999, LOC104231952, LOC104232330, LOC104241810, LOC104235715,
LOC104217169, LOC104217234, LOC104234973, LOC104231962, LOC104212627, LOC104213913, LOC104248949, NisyCp085, LOC104226252, LOC104237666, LOC104225347, LOC104223851, LOC104226588, LOC104243321, LOC104240628, LOC104226334, LOC104241457, LOC104241022, LOC104218705, TRNAM-CAU, LOC104246381, LOC104212565, LOC104222149, LOC104246520, LOC104233659,
LOC104244830, LOC104231674, LOC104218628, LOC104228544, LOC104236859, LOC104228036, LOC104213070, LOC104227165, LOC104227116, LOC104240761, LOC104215409, LOC104215386, LOC104230299, LOC104227883, LOC104220209, LOC104243249, LOC104247577, LOC104232697, LOC104241272, LOC104233204, rrn16, LOC104235644, LOC104214544, LOC104220400, LOC104214139,
LOC104214587, LOC104232714, LOC104247580, LOC104221312, LOC104243998, LOC104225988, LOC104233602, LOC104232756, LOC104226439, LOC104240817, LOC104233793, LOC104247894, LOC104233024, LOC104232740, LOC104224514, LOC104218369, LOC104248567, LOC104217270, LOC104222190, LOC104242321, LOC104210809, LOC104224205, LOC104215651, LOC104216674, LOC104237292,
LOC104236011, LOC104228234, LOC104219381, LOC104244645, LOC104227843, LOC104247249, LOC104225008, LOC104220182, LOC104212615, LOC104234103, LOC104229013, TRNAR-ACG, LOC104220655, TRNAD-GUC, LOC104246881, LOC104215614, TRNAN-GUU, LOC104228438, LOC104237534, LOC104239711, LOC104216444, LOC104236119, LOC104229417, LOC104219715, LOC104214614,
LOC104211913, LOC104219355, LOC104230620, LOC104211050, LOC104213426, LOC104218686, LOC104233814, LOC104249173, LOC104247752, LOC104214188, LOC104229315, LOC104238072, LOC104238808, LOC104242986, LOC104229907, LOC104234436, LOC104232118, LOC104213038, LOC104235744, LOC104240750, LOC104236317, LOC104220553, LOC104238029, LOC104219537, LOC104217550,
LOC104236993, LOC104229764, LOC104243669, LOC104215553, LOC104234606, LOC104236454, LOC104240471, LOC104239418, LOC104243417, LOC104236321, LOC104231974, LOC104217618, NisyCp106, LOC104229214, LOC104233953, LOC104243638, LOC104245978, LOC104226175, LOC104230775, LOC104211156, LOC104241841, LOC104231046, LOC104221721, LOC104248718, LOC104242235,
LOC104239352, LOC104213093, LOC104220650, LOC104220005, LOC104234003, LOC104229665, LOC104247291, LOC104238848, LOC104239606, LOC104229092, LOC104245176, LOC104220974, LOC104242945, LOC104237972, LOC104224192, LOC104247181, LOC104225366, LOC104236397, LOC104241150, LOC104232992, LOC104221725, LOC104240482, LOC104243374, LOC104219309, LOC104245568,
LOC104221953, LOC104230430, LOC104240074, LOC104221807, LOC104221462, LOC104221969, LOC104236958, LOC104248330, LOC104244158, LOC104227953, LOC104219091, LOC104241590, LOC104238742, LOC104224146, LOC104219099, LOC104242273, LOC104220751, LOC104223006, LOC104222823, LOC104241290, LOC104221815, LOC104231010, LOC104234874, LOC104236027, LOC104243241,
LOC104237319, LOC104226475, LOC104210372, LOC104238420, LOC104244187, LOC104231253, LOC104242190, LOC104232190, LOC104242790, LOC104221260, LOC104239953, LOC104242865, LOC104228563, LOC104232638, LOC104235727, LOC104224251

Regulon: LOC104249430 targets
